aerobic respiration III (alternative oxidase pathway)

Organism: Zea mays NC358
Source: MaizeGDB_E2P2_NC358 E2P2 pathway table (computationally predicted pathway/genome database)

Identifier: PWY-4302
Synonyms: aerobic respiration -- electron donor III; alternative oxidase pathway
Pathway class: Aerobic Respiration; Electron Transfer Chains
Evidence in the reference record: computational

Summary (from the reference record of this pathway):
The alternative terminal oxidase pathway is found in the mitochondrial respiratory chain of plants (also known as the electron transport chain, or ETC), as well as some fungi and protists [PMID 9349280, 9426242, 12228600, 10981696, 11405094], but is absent from animal mitochondria. Unlike the cytochrome respiratory pathway (see aerobic respiration I (cytochrome c)), the alternative pathway is not coupled to synthesis of ATP and is not inhibited by cyanide. It is however inhibited by substituted hydroxamic acids such as salicylhydroxamic acid (SHAM) and n-propyl-gallate. Alternative oxidase (AOX) activity was first described as oxygen consumption in the presence of cyanide from the study of lily pollen and was later found in high levels in the thermogenic inflorescences of the unusual group of plants belonging to the family Araceae. In this family AOX allows rapid, uncoupled respiration, leading to a characteristic heating of the inflorescence. This process, also known as thermogenesis, uses the heat produced during flowering to volatize a compound that attracts pollinating insects. In other, more typical plant species, AOX activity has been proposed to be involved in response to oxidative stress. There, AOX would be used to minimize the formation of reactive oxygen species by preventing the overreduction of the ETC. The pathway has drawn special interest as a target for anti-parasite therapeutics since it was shown to play a key role in the respiration of the trypanosome, better known as the causative agent of African sleeping sickness [PMID 7581322]. The alternative pathway branches from the cytochrome pathway in the inner mitochondrial membrane at the ubiquinone pool and passes electrons to a single terminal oxidase, the alternative oxidase. This protein reduces molecular oxygen to water in a single four-electron transfer step. The electron transport through the alternative oxidase from ubiquinone to water does not contribute to the transmembrane potential and wastes two of the three coupling sites that are part of the cytochrome pathway. Some energy production is nevertheless achieved through the phosphorylating potential of NADH dehydrogenase (complex I) [PMID 15012279]. Note: The existence of this pathway in poplar has been computationally predicted. A preliminary review by a curator, based on various criteria, indicates that the pathway might be relevant in poplar. Nevertheless, the existence of this pathway in poplar has not been experimentally verified. For more information on the pathway please refer to the corresponding PlantCyc pathway linked to this page.

Reactions in order:
1. 5 H+ [in] + NADH [in] + a ubiquinone <=> 4 H+ [out] + NAD+ [in] + a ubiquinol (EC 7.1.1.2; NADH-DEHYDROG-A-RXN; location: inner membrane (sensu Gram-negative Bacteria))
   no enzyme is linked to this step in the database
2. 2 ubiquinol + dioxygen [in] => 2 ubiquinone + 2 H2O [in] (EC 1.10.3.11; RXN-6883)
   enzyme: ubiquinol oxidase (non-electrogenic), encoded by Zm00037ab067150, Zm00037ab067160, Zm00037ab071940, Zm00037ab071960, Zm00037ab071970, Zm00037ab136330, Zm00037ab254570
3. a ubiquinone + succinate [in] => a ubiquinol + fumarate [in] (EC 1.3.5.1; SUCCINATE-DEHYDROGENASE-UBIQUINONE-RXN; location: inner membrane (sensu Gram-negative Bacteria))
   enzyme: succinate dehydrogenase, encoded by Zm00037ab044980, Zm00037ab097190, Zm00037ab098610, Zm00037ab117980, Zm00037ab174470, Zm00037ab223340, Zm00037ab231750, Zm00037ab264690, Zm00037ab295310, Zm00037ab297990, Zm00037ab303920, Zm00037ab379200

Genes (19): Zm00037ab067150, Zm00037ab067160, Zm00037ab071940, Zm00037ab071960, Zm00037ab071970, Zm00037ab136330, Zm00037ab254570, Zm00037ab044980, Zm00037ab097190, Zm00037ab098610, Zm00037ab117980, Zm00037ab174470, Zm00037ab223340, Zm00037ab231750, Zm00037ab264690, Zm00037ab295310, Zm00037ab297990, Zm00037ab303920, Zm00037ab379200
